Ruminococcus_torques (ChildrenGutMicrobialGEMs): Pantothenate and CoA biosynthesis
Organism: Mediterraneibacter torques
11 reactions.

- ATP + PAN ⇌ ADP + 4-phosphopantothenate in the cyrosol. ATP:pantothenate 4'-phosphotransferase (EC 2.7.1.33), no gene assigned.
- L-Cysteine + CTP + 4-phosphopantothenate → PPi + CMP + (R)-4'-Phosphopantothenoyl-L-cysteine in the cyrosol. phosphopantothenate-cysteine ligase (EC 6.3.2.5), no gene assigned.
- H+ + (R)-4'-Phosphopantothenoyl-L-cysteine → CO2 + Phosphopantetheine in the cyrosol. N-[(R)-4'-Phosphopantothenoyl]-L-cysteine carboxy-lyase (EC 4.1.1.36), no gene assigned.
- ATP + Phosphopantetheine ⇌ PPi + Dephospho-CoA in the cyrosol. ATP:pantetheine-4'-phosphate adenylyltransferase (EC 2.7.7.3), no gene assigned.
- ATP + Dephospho-CoA → ADP + CoA in the cyrosol. ATP:dephospho-CoA 3'-phosphotransferase (EC 2.7.1.24), no gene assigned.
- Phosphopantetheine + apo-ACP → H2O + ACP in the cyrosol. [Acyl-carrier-protein] 4'-pantetheine-phosphohydrolase (EC 3.1.4.14), encoded by unknown gene.
- ATP + L-Cysteine + 4-phosphopantothenate → PPi + (R)-4'-Phosphopantothenoyl-L-cysteine + AMP in the cyrosol. 4 Phosphopantothenate L cysteine ligase (EC 6.3.2.5), no gene assigned.
- H+ + NADPH + ALCTT ⇌ NADP + 2,3-Dihydroxy-isovalerate in the cyrosol. 2,3-Dihydroxy-3-methylbutanoate:NADP+ oxidoreductase (isomerizing) (EC 1.1.1.86), no gene assigned.
- 2,3-Dihydroxy-isovalerate → H2O + 3-Methyl-2-oxobutanoate in the cyrosol. 2,3-Dihydroxy-3-methylbutanoate hydro-lyase (EC 4.2.1.9), no gene assigned.
- H2O + 3-Methyl-2-oxobutanoate + 5-10-Methylenetetrahydrofolate → Tetrahydrofolate + 2-Dehydropantoate in the cyrosol. 5,10-Methylenetetrahydrofolate:3-methyl-2-oxobutanoate (EC 2.1.2.11), encoded by unknown gene.
- NADP + Pantoate ⇌ H+ + NADPH + 2-Dehydropantoate in the cyrosol. Pantoate NADP 2 oxidoreductase (EC 1.1.1.169), no gene assigned.